Organism: Xylanimonas allomyrinae. Proteins placed by automatic annotation (unreviewed entries).

Sub-pathway: UDP-N-acetyl-alpha-D-glucosamine from N-acetyl-alpha-D-glucosamine 1-phosphate
Step 1 of 1: UDP-N-acetylglucosamine diphosphorylase (EC 2.7.7.23); glucosamine-1-phosphate N-acetyltransferase (EC 2.3.1.157). Genes: glmU (ET495_00025, A0A4P6EHJ7)
  N-acetyl-alpha-D-glucosamine 1-phosphate + UTP + H(+) = UDP-N-acetyl-alpha-D-glucosamine + diphosphate [RHEA:13509]
  alpha-D-glucosamine 1-phosphate + acetyl-CoA = N-acetyl-alpha-D-glucosamine 1-phosphate + CoA + H(+) [RHEA:13725]

Pathway: UDP-N-acetyl-alpha-D-glucosamine biosynthesis (nucleotide-sugar biosynthesis) in Xylanimonas allomyrinae.
